One subsystem of EMBL GEMs Helicobacter jaachi MIT 09 6949, a genome-scale metabolic model of Helicobacter jaachi MIT 09 6949: 5 reactions and 5 genes.
The model file names no subsystems; reactions are grouped by the subsystem or pathway that their identifiers have in BiGG, VMH, KEGG or MetaCyc, so a group may be only a fragment of its pathway.

reaction | equation | compartment | EC | gene rule | PMID
Alanine racemase | L-Alanine <-> D-Alanine | cytosol | 5.1.1.1 | WP_034353319.1 | -
L-alanine transaminase | 2-Oxoglutarate + L-Alanine <-> L-Glutamate + Pyruvate | cytosol | 2.6.1.2 | WP_034355017.1 | -
Aspartate transaminase | 2-Oxoglutarate + L-Aspartate <-> L-Glutamate + Oxaloacetate | cytosol | 2.6.1.1 | WP_034354300.1 | -
L-aspartate oxidase | L-Aspartate + H2O + O2 -> Hydrogen peroxide + Ammonium + Oxaloacetate | cytosol | 1.4.3.2 | WP_034353928.1 | -
L-aspartase | L-Aspartate -> Fumarate + Ammonium | cytosol | 4.3.1.1 | WP_034352891.1 | -

Genes: WP_034353319.1, WP_034355017.1, WP_034353928.1, WP_034352891.1, WP_034354300.1

Subsystem: Alanine and Aspartate Metabolism